Organism: Mobilicoccus pelagius NBRC 104925. Proteins placed by automatic annotation (unreviewed entries).

Other members. Genes: cysG (MOPEL_067_00130, H5UR06)

Pathway: siroheme biosynthesis (porphyrin-containing compound metabolism) in Mobilicoccus pelagius NBRC 104925.
